Pathway: Other types of O-glycan biosynthesis - Vitis riparia (riverbank grape)
KEGG pathway vri00514
Organism: Vitis riparia (riverbank grape) (Eukaryotes > Plants > Eudicots > Grape family)
Derived from the reference map by orthology, which does not show that the pathway is active here.
Class: Metabolism > Glycan biosynthesis and metabolism

[Reactions]
- GDP-L-fucose + [Protein]-L-serine <=> GDP + G13052 (R09295, EC 2.4.1.221). Catalysed by peptide-O-fucosyltransferase: 117922733.
- UDP-N-acetyl-D-glucosamine + [Protein]-L-serine <=> UDP + G12573 (R09304, EC 2.4.1.255). Catalysed by protein O-GlcNAc transferase: 117912980, 117920503.

[Other genes on the map]
- 117931062: peptidyl serine alpha-galactosyltransferase [K20781; EC 2.4.1.-]
- 117913539: hydroxyproline O-arabinosyltransferase 1 [K20782; EC 2.4.2.58]
- 117915599: hydroxyproline O-arabinosyltransferase RDN1-like [K20782; EC 2.4.2.58]
- 117929152: hydroxyproline O-arabinosyltransferase 3 [K20782; EC 2.4.2.58]
- 117906483: arabinosyltransferase RRA3-like [K20783; EC 2.4.2.-]
- 117934065: arabinosyltransferase XEG113 [K20784; EC 2.4.2.-]
